Cell cycle organisation > mitosis and meiosis > meiotic recombination > DNA strand exchange > RPA presynaptic filament assembly factor complex
Oryza sativa ssp. japonica, MapMan bin assignment (PLAZA 5.0)

Identifier: 13.3.5.4.4
Parent bin: Cell cycle organisation > mitosis and meiosis > meiotic recombination > DNA strand exchange
Child terms with annotated genes: Cell cycle organisation > mitosis and meiosis > meiotic recombination > DNA strand exchange > RPA presynaptic filament assembly factor complex > component RPA1 (3); Cell cycle organisation > mitosis and meiosis > meiotic recombination > DNA strand exchange > RPA presynaptic filament assembly factor complex > component RPA2 (3); Cell cycle organisation > mitosis and meiosis > meiotic recombination > DNA strand exchange > RPA presynaptic filament assembly factor complex > component RPA3 (1)

Cell cycle organisation > mitosis and meiosis > meiotic recombination > DNA strand exchange > RPA presynaptic filament assembly factor complex > component RPA1 (3):
- LOC4337594 (replication protein A 70 kDa DNA-binding subunit C-like)
- LOC4330902 (replication protein A 70 kDa DNA-binding subunit A-like)
- LOC4332052 (replication protein A 70 kDa DNA-binding subunit B-like)

Cell cycle organisation > mitosis and meiosis > meiotic recombination > DNA strand exchange > RPA presynaptic filament assembly factor complex > component RPA2 (3):
LOC4330068 LOC4331236 LOC9266781

Cell cycle organisation > mitosis and meiosis > meiotic recombination > DNA strand exchange > RPA presynaptic filament assembly factor complex > component RPA3 (1):
LOC4327706
